Organism: Zea mays
Source: MapMan bin assignment (PLAZA 5.0)

Genes assigned to this bin (2):
- LOC100275233 (uncharacterized LOC100275233)
- LOC103640907 (alanine--tRNA ligase)

MapMan bin: Protein biosynthesis > aminoacyl-tRNA synthetase activities > alanine-tRNA ligase
Identifier: 17.2.1
Parent bin: Protein biosynthesis > aminoacyl-tRNA synthetase activities
